1,4-dihydroxy-2-naphthoate biosynthesis in Algoriphagus iocasae

Class: Quinol/quinone metabolism. Proteins placed by automatic annotation (unreviewed entries).

Sub-pathway: 1,4-dihydroxy-2-naphthoate from chorismate
Step 2 of 7: 2-succinyl-5-enolpyruvyl-6-hydroxy-3-cyclohexene-1-carboxylic-acid synthase (EC 2.2.1.9). Genes: menD (FHS59_000789, A0A841MK10)
  isochorismate + 2-oxoglutarate + H(+) = 5-enolpyruvoyl-6-hydroxy-2-succinyl-cyclohex-3-ene-1-carboxylate + CO2 [RHEA:25593]
Step 6 of 7: 1,4-dihydroxy-2-naphthoyl-CoA synthase (EC 4.1.3.36). Genes: menB (FHS59_003075, A0A841MGV6)
  2-succinylbenzoyl-CoA + H(+) = 1,4-dihydroxy-2-naphthoyl-CoA + H2O [RHEA:26562]
